pAo_NRRL_35890 (panAsp-GEM): Glutamate and glutamine metabolism
Organism: Aspergillus oryzae
17 reactions and 25 genes.

1. Succinate-semialdehyde dehydrogenase, EC 1.2.1.16
   H2O + NAD(+) + succinate semialdehyde -> NADH + succinate  (cytoplasm)
   Genes: cluster_1866 or cluster_3598

2. Glutaminyl-tRNA synthetase, EC 6.1.1.18
   ATP + L-glutamine + transfer RNA -> AMP + L-glutaminyl-tRNA(Gln) + diphosphate  (mitochondrion)
   Genes: cluster_4941

3. Glutamate decarboxylase, EC 4.1.1.15
   L-glutamate -> CO2 + gamma-aminobutyrate  (cytoplasm)
   Genes: cluster_1591 or cluster_1815 or cluster_3238 or cluster_6498

4. Succinate-semialdehyde dehydrogenase, EC 1.2.1.16
   succinate semialdehyde + NADP(+) + H2O -> NADPH + succinate  (cytoplasm)
   Genes: cluster_1866 or cluster_3598

5. NADPH-dependent glutamate synthase, EC 1.4.1.13
   2-oxoglutarate + L-glutamine + NADPH -> 2 L-glutamate + NADP(+)  (cytoplasm)
   Genes: cluster_228

6. Glutamate dehydrogenase, EC 1.4.1.4
   L-glutamate + H2O + NADP(+) <-> 2-oxoglutarate + NADPH + NH3  (cytoplasm)
   Genes: cluster_9170 or cluster_9240

7. NAD-dependent glutamate dehydrogenase, EC 1.4.1.2
   L-glutamate + NAD(+) + H2O <-> 2-oxoglutarate + NADH + NH3  (cytoplasm)
   Genes: cluster_1721

8. Glutamine synthetase, EC 6.3.1.2
   ATP + L-glutamate + NH3 -> ADP + L-glutamine + phosphate  (cytoplasm)
   Genes: cluster_2814 or cluster_4212 or cluster_6070

9. Glutaminase, EC 3.5.1.2
   L-glutamine + H2O -> L-glutamate + NH3  (cytoplasm)
   Genes: cluster_2597 or cluster_3707 or cluster_815

10. Glutamyl-tRNA synthetase, EC 6.1.1.17
   ATP + L-glutamate + transfer RNA -> AMP + L-glutamyl-tRNA(Glu) + diphosphate  (cytoplasm)
   Genes: cluster_4488

11. Glucosamine-fructose-6-phosphate aminotransferase, EC 2.6.1.16
   beta-D-fructofuranose 6-phosphate + L-glutamine -> D-glucosamine 6-phosphate + L-glutamate  (cytoplasm)
   Genes: cluster_1995

12. Glucosamine-phosphate N-acetyltransferase, EC 2.3.1.4
   acetyl-CoA + D-glucosamine 6-phosphate <-> CoA + N-acetyl-D-glucosamine 6-phosphate  (cytoplasm)
   Genes: cluster_16780 or cluster_2805

13. N-acetylglucosamine-phosphate mutase, EC 5.4.2.3
   N-acetyl-D-glucosamine 6-phosphate <-> N-acetyl-D-glucosamine 1-phosphate  (cytoplasm)
   Genes: cluster_6707

14. Glutaminyl-tRNA synthetase, EC 6.1.1.18
   ATP + L-glutamine + transfer RNA -> AMP + L-glutaminyl-tRNA(Gln) + diphosphate  (cytoplasm)
   Genes: cluster_5173

15. NAD-dependent glutamate dehydrogenase, EC 1.4.1.2
   L-glutamate + NAD(+) + H2O <-> 2-oxoglutarate + NADH + NH3  (mitochondrion)
   Genes: cluster_1721

16. 4-aminobutyrate aminotransferase, EC 2.6.1.19
   2-oxoglutarate + gamma-aminobutyrate -> L-glutamate + succinate semialdehyde  (mitochondrion)
   Genes: cluster_8277

17. Glutamyl-tRNA synthetase, EC 6.1.1.17
   ATP + L-glutamate + transfer RNA -> AMP + L-glutamyl-tRNA(Glu) + diphosphate  (mitochondrion)
   Genes: cluster_5667

Genes: cluster_1591, cluster_1815, cluster_3238, cluster_6498, cluster_1866, cluster_3598, cluster_228, cluster_1721, cluster_9170, cluster_9240, cluster_16780, cluster_2805, cluster_6707, cluster_8277, cluster_2814, cluster_4212, cluster_6070, cluster_2597, cluster_3707, cluster_815, cluster_1995, cluster_5667, cluster_4488, cluster_5173, cluster_4941